One subsystem of KBase model GCF_000025625.1, a genome-scale metabolic model of Natrialba magadii ATCC 43099: 9 reactions and 4 genes.
The model file names no subsystems; reactions are grouped by the subsystem or pathway that their identifiers have in BiGG, VMH, KEGG or MetaCyc, so a group may be only a fragment of its pathway.

reaction | equation | compartment | EC | gene rule | PMID
D-ribulose 5-phosphate formate-lyase (L-3,4-dihydroxybutan-2-one 4-phosphate-forming) | D-Ribulose5-phosphate → Formate + H+ + 3-4-dihydroxy-2-butanone4-phosphate | cytosol | 4.1.99.12 | ribB [NMAG_RS04495] | -
5-amino-6-(D-ribitylamino)uracil butanedionetransferase | 4--1-D-Ribitylamino-5-aminouracil + 3-4-dihydroxy-2-butanone4-phosphate ⇌ 2 H2O + Phosphate + H+ + 6-7-Dimethyl-8--1-D-ribityllumazine | cytosol | 2.5.1.78 | ribH [NMAG_RS15770] | -
6,7-Dimethyl-8-(1-D-ribityl)lumazine:6,7-dimethyl-8-(1-D-ribityl)lumazine 2,3-butanediyltransferase | H+ + 2 6-7-Dimethyl-8--1-D-ribityllumazine → Riboflavin + 4--1-D-Ribitylamino-5-aminouracil | cytosol | 2.5.1.9 | NMAG_RS06735 | -
ATP:riboflavin 5'-phosphotransferase | ATP + Riboflavin → ADP + FMN + H+ | cytosol | 2.7.1.26 | - | -
ATP:FMN adenylyltransferase | ATP + FMN → PPi + FAD | cytosol | 2.7.7.2 | - | -
5-amino-6-(5-phosphoribitylamino)uracil:NADP+ 1'-oxidoreductase | NADP + 5-Amino-6--5-phosphoribitylaminouracil ⇌ NADPH + H+ + 5-Amino-6--5-phosphoribosylaminouracil | cytosol | 1.1.1.193 | NMAG_RS14845 | -
GTP 7,8-8,9-dihydrolase (diphosphate-forming) | 3 H2O + GTP → PPi + Formate + 3 H+ + 2,5-Diamino-6-(5'-phosphoribosylamino)-4-pyrimidineone | cytosol | 3.5.4.25 | - | -
2,5-Diamino-6-hydroxy-4-(5-phosphoribosylamino)-pyrimidine 2-aminohydrolase | H2O + H+ + 2,5-Diamino-6-(5'-phosphoribosylamino)-4-pyrimidineone → NH3 + 5-Amino-6--5-phosphoribosylaminouracil | cytosol | 3.5.4.26 | NMAG_RS14845 | -
pyrimidine phosphatase | H2O + 5-Amino-6--5-phosphoribitylaminouracil → Phosphate + 4--1-D-Ribitylamino-5-aminouracil | cytosol | 3.1.3.-, 3.1.3.104 | - | -

Subsystem: Riboflavin metabolism